Protein biosynthesis > ribosome biogenesis > rRNA biosynthesis > post-transcriptional rRNA modification > methylation > C/D small nucleolar ribonucleoprotein (snoRNP) rRNA methylation complex > methyltransferase component Nop1/fibrillarin
Physcomitrium patens, MapMan bin assignment (MapMan store resource 542)

Identifier: 17.1.1.2.1.5.1
Parent bin: Protein biosynthesis > ribosome biogenesis > rRNA biosynthesis > post-transcriptional rRNA modification > methylation > C/D small nucleolar ribonucleoprotein (snoRNP) rRNA methylation complex

Genes assigned to this bin (6):
- pp3c16_12410v3.1
- pp3c6_12420v3.1
- pp3c5_11200v3.1
- pp3c27_4160v3.1
- pp3c6_15350v3.1
- pp3c16_1450v3.1
